A KEGG organism pathway
Organism: Utexia brackfieldae (Prokaryotes > Bacteria > other Gammaproteobacteria > Utexia)
Projected from a reference pathway through KEGG orthologs, so not all of it need apply to this organism.
Only part of this genome's gene assignments is listed here.

Reaction sequence 1 (genes listed for only part of it)
Step 1: Chorismate <=> 4-Hydroxybenzoate. Reaction R01302.
Step 2: 4-Hydroxybenzoate + all-trans-Polyprenyl diphosphate => 4-Hydroxy-3-polyprenylbenzoate. all-trans-Polyprenyl diphosphate + 4-Hydroxybenzoate <=> 4-Hydroxy-3-polyprenylbenzoate + Diphosphate (R05000, EC 2.5.1.39). Catalysed by 4-hydroxybenzoate polyprenyltransferase: ubiA (RHO15_02585).
Step 3: 4-Hydroxy-3-polyprenylbenzoate => 2-Polyprenylphenol. 2-Polyprenylphenol + CO2 <=> 4-Hydroxy-3-polyprenylbenzoate (R04985, EC 4.1.1.98). Catalysed by 4-hydroxy-3-polyprenylbenzoate decarboxylase: ubiD (RHO15_00875).
Step 4: 2-Polyprenylphenol => 2-Polyprenyl-6-hydroxyphenol. Reaction R13439.
Step 5: 2-Polyprenyl-6-hydroxyphenol => 2-Polyprenyl-6-methoxyphenol. 2-Polyprenyl-6-hydroxyphenol + S-Adenosyl-L-methionine <=> 2-Polyprenyl-6-methoxyphenol + S-Adenosyl-L-homocysteine (R08769, EC 2.1.1.222). Catalysed by 2-polyprenyl-6-hydroxyphenyl methylase / 3-demethylubiquinone-9 3-methyltransferase: ubiG (RHO15_04845).
Step 6: 2-Polyprenyl-6-methoxyphenol => 2-Methoxy-6-all-trans-polyprenyl-1,4-benzoquinol. Reaction R13440.
Step 7: 2-Methoxy-6-all-trans-polyprenyl-1,4-benzoquinol => 5-Methoxy-2-methyl-3-(all-trans-polyprenyl)benzene-1,4-diol. S-Adenosyl-L-methionine + 2-Methoxy-6-all-trans-polyprenyl-1,4-benzoquinol <=> S-Adenosyl-L-homocysteine + 5-Methoxy-2-methyl-3-(all-trans-polyprenyl)benzene-1,4-diol (R09737, EC 2.1.1.201). Catalysed by demethylmenaquinone methyltransferase / 2-methoxy-6-polyprenyl-1,4-benzoquinol methylase: ubiE (RHO15_03035).
Step 8: 5-Methoxy-2-methyl-3-(all-trans-polyprenyl)benzene-1,4-diol => 3-Demethylubiquinol. Reaction R13441.
Step 9: 3-Demethylubiquinol => Ubiquinol. S-Adenosyl-L-methionine + 3-Demethylubiquinol <=> S-Adenosyl-L-homocysteine + Ubiquinol (R12657, EC 2.1.1.64). Catalysed by 2-polyprenyl-6-hydroxyphenyl methylase / 3-demethylubiquinone-9 3-methyltransferase: ubiG.

Further reactions
- Demethylmenaquinol => Menaquinol. Demethylmenaquinol + S-Adenosyl-L-methionine <=> Menaquinol + S-Adenosyl-L-homocysteine (R09736, EC 2.1.1.163). Catalysed by demethylmenaquinone methyltransferase / 2-methoxy-6-polyprenyl-1,4-benzoquinol methylase: ubiE.
- 2-Polyprenyl-6-methoxy-1,4-benzoquinone + S-Adenosyl-L-methionine <=> 2-Polyprenyl-3-methyl-6-methoxy-1,4-benzoquinone + S-Adenosyl-L-homocysteine (R08774). Catalysed by demethylmenaquinone methyltransferase / 2-methoxy-6-polyprenyl-1,4-benzoquinol methylase: ubiE.

Name of this pathway: Ubiquinone and other terpenoid-quinone biosynthesis - Utexia brackfieldae
KEGG pathway ubr00130
Class: Metabolism > Metabolism of cofactors and vitamins
